A KEGG organism pathway
Organism: Aspergillus chevalieri (Eukaryotes > Fungi > Ascomycetes > Eurotiomycetes)
The steps and any description are KEGG's general ones. This genome's genes are matched to them by orthology.
Only part of this genome's gene assignments is listed here.

Reactions
  1-Methylxanthine => 1-Methyluric acid. 1-Methylxanthine + H2O + Oxygen <=> 1-Methyluric acid + Hydrogen peroxide (R07942, EC 1.17.3.2). Catalysed by xanthine dehydrogenase/oxidase: ACHE_10608S, ACHE_30019A.
  1,3,7-Trimethyluric acid => 3,6,8-Trimethylallantoin. 1,3,7-Trimethyluric acid + Oxygen + 2 H2O <=> 3,6,8-Trimethylallantoin + CO2 + Hydrogen peroxide (R07981, EC 1.7.3.3). Catalysed by urate oxidase: ACHE_40565A.
  1,7-Dimethylxanthine => 1,7-Dimethyluric acid. 1,7-Dimethylxanthine + Oxygen + H2O <=> 1,7-Dimethyluric acid + Hydrogen peroxide (R07977, EC 1.17.3.2). Catalysed by xanthine dehydrogenase/oxidase: ACHE_10608S, ACHE_30019A.
  Theobromine => 3,7-Dimethyluric acid. Theobromine + H2O + Oxygen <=> 3,7-Dimethyluric acid + Hydrogen peroxide (R07978, EC 1.17.3.2). Catalysed by xanthine dehydrogenase/oxidase: ACHE_10608S, ACHE_30019A.
  7-Methylxanthine => 7-Methyluric acid. 7-Methylxanthine + Oxygen + H2O <=> 7-Methyluric acid + Hydrogen peroxide (R07979, EC 1.17.3.2). Catalysed by xanthine dehydrogenase/oxidase: ACHE_10608S, ACHE_30019A.

This pathway is Caffeine metabolism - Aspergillus chevalieri.
KEGG pathway ache00232
Class: Metabolism > Biosynthesis of other secondary metabolites
